Carubv10020765m.g targets
Capsella rubella, PlantRegMap

Method: promoter motif matches that lie in conserved elements or pass the FunTFBS conservation filter

Targets with a functional binding site (FunTFBS) (26):
Carubv10006798m.g, Carubv10010747m.g, Carubv10007408m.g, Carubv10010479m.g, Carubv10027970m.g, Carubv10020938m.g, Carubv10013735m.g, Carubv10012370m.g, Carubv10028591m.g, Carubv10014793m.g, Carubv10024180m.g, Carubv10012430m.g, Carubv10007740m.g, Carubv10002761m.g, Carubv10005158m.g, Carubv10019812m.g, Carubv10004317m.g, Carubv10000227m.g, Carubv10006439m.g, Carubv10006222m.g, Carubv10020240m.g, Carubv10012506m.g, Carubv10011741m.g, Carubv10006344m.g, Carubv10015406m.g,
Carubv10009164m.g

Targets with a motif in a conserved element (143):
Carubv10003129m.g, Carubv10019376m.g, Carubv10004921m.g, Carubv10007375m.g, Carubv10015328m.g, Carubv10027246m.g, Carubv10022068m.g, Carubv10015034m.g, Carubv10008628m.g, Carubv10009984m.g, Carubv10011416m.g, Carubv10012446m.g, Carubv10013045m.g, Carubv10007152m.g, Carubv10002600m.g, Carubv10013390m.g, Carubv10018192m.g, Carubv10021691m.g, Carubv10025285m.g, Carubv10020140m.g, Carubv10027752m.g, Carubv10009506m.g, Carubv10019166m.g, Carubv10024993m.g, Carubv10010385m.g,
Carubv10026930m.g, Carubv10022132m.g, Carubv10022970m.g, Carubv10003028m.g, Carubv10021871m.g, Carubv10015481m.g, Carubv10008273m.g, Carubv10027425m.g, Carubv10024687m.g, Carubv10017922m.g, Carubv10007091m.g, Carubv10027111m.g, Carubv10022089m.g, Carubv10008712m.g, Carubv10025483m.g, Carubv10020536m.g, Carubv10000980m.g, Carubv10020191m.g, Carubv10013455m.g, Carubv10015701m.g, Carubv10000659m.g, Carubv10026552m.g, Carubv10010989m.g, Carubv10003100m.g, Carubv10011390m.g,
Carubv10027704m.g, Carubv10001105m.g, Carubv10020132m.g, Carubv10021516m.g, Carubv10000454m.g, Carubv10002700m.g, Carubv10011656m.g, Carubv10014047m.g, Carubv10027550m.g, Carubv10007518m.g, Carubv10027753m.g, Carubv10016932m.g, Carubv10020834m.g, Carubv10003714m.g, Carubv10003475m.g, Carubv10011876m.g, Carubv10027518m.g, Carubv10018764m.g, Carubv10001385m.g, Carubv10027919m.g, Carubv10002877m.g, Carubv10028142m.g, Carubv10013664m.g, Carubv10003745m.g, Carubv10018002m.g,
Carubv10024155m.g, Carubv10002989m.g, Carubv10028623m.g, Carubv10026370m.g, Carubv10005634m.g, Carubv10023654m.g, Carubv10012728m.g, Carubv10025748m.g, Carubv10013659m.g, Carubv10027129m.g, Carubv10020141m.g, Carubv10024187m.g, Carubv10026953m.g, Carubv10012163m.g, Carubv10024179m.g, Carubv10016093m.g, Carubv10011548m.g, Carubv10002113m.g, Carubv10026624m.g, Carubv10026774m.g, Carubv10012312m.g, Carubv10010233m.g, Carubv10022765m.g, Carubv10013377m.g, Carubv10010567m.g,
Carubv10017568m.g, Carubv10006243m.g, Carubv10017398m.g, Carubv10026850m.g, Carubv10019165m.g, Carubv10015339m.g, Carubv10003772m.g, Carubv10018384m.g, Carubv10010943m.g, Carubv10023372m.g, Carubv10002460m.g, Carubv10000772m.g, Carubv10021349m.g, Carubv10005667m.g, Carubv10016443m.g, Carubv10024380m.g, Carubv10019834m.g, Carubv10025099m.g, Carubv10020041m.g, Carubv10016107m.g, Carubv10020422m.g, Carubv10022329m.g, Carubv10023452m.g, Carubv10025984m.g, Carubv10014789m.g,
Carubv10019730m.g, Carubv10001406m.g, Carubv10026288m.g, Carubv10024015m.g, Carubv10015331m.g, Carubv10008612m.g, Carubv10028376m.g, Carubv10003611m.g, Carubv10023565m.g, Carubv10011779m.g, Carubv10026828m.g, Carubv10019449m.g, Carubv10026684m.g, Carubv10012202m.g, Carubv10027225m.g, Carubv10024009m.g, Carubv10011591m.g, Carubv10018354m.g
